# Teichoic acid biosynthesis - Zhongshania aliphaticivorans
KEGG pathway zal00552
Organism: Zhongshania aliphaticivorans (Prokaryotes > Bacteria > other Gammaproteobacteria > Zhongshania)
Projected from a reference pathway through KEGG orthologs, so not all of it need apply to this organism.
Only part of this genome's gene assignments is listed here.
Class: Metabolism > Glycan biosynthesis and metabolism

Reactions:
di-trans,poly-cis-Undecaprenyl diphosphate => di-trans,poly-cis-Undecaprenyl phosphate. di-trans,poly-cis-Undecaprenyl diphosphate + H2O <=> di-trans,poly-cis-Undecaprenyl phosphate + Orthophosphate (R05627, EC 3.6.1.27). Catalysed by undecaprenyl-diphosphatase: AZF00_07265; undecaprenyl-diphosphatase: AZF00_05510.
